A KEGG organism pathway
Organism: Octadecabacter arcticus (Prokaryotes > Bacteria > Alphaproteobacteria > Octadecabacter)
The steps and any description are KEGG's general ones. This genome's genes are matched to them by orthology.

Reactions:
Chloroacetic acid => Glycolate. Chloroacetic acid + H2O <=> Glycolate + Hydrochloric acid (R05287, EC 3.8.1.2). Catalysed by 2-haloacid dehalogenase: OA238_c01180, OA238_c30670.
4-Chlorocatechol => 5-Chloro-2-hydroxymuconic semialdehyde. 4-Chlorocatechol + Oxygen <=> 5-Chloro-2-hydroxymuconic semialdehyde (R05406, EC 1.13.11.2). Catalysed by catechol 2,3-dioxygenase: OA238_c04590.

The pathway described above: Chlorocyclohexane and chlorobenzene degradation - Octadecabacter arcticus
KEGG pathway oar00361
Class: Metabolism > Xenobiotics biodegradation and metabolism
